MapMan bin: Amino acid metabolism > biosynthesis > shikimate family > tryptophan > tryptophan synthase heterodimer > subunit beta
Species: Lupinus albus
Database: MapMan bin assignment (PLAZA 5.0)
Identifier: 4.1.5.3.5.2
Parent bin: Amino acid metabolism > biosynthesis > shikimate family > tryptophan > tryptophan synthase heterodimer

Genes assigned to this bin (2):
- Lalb_Chr12g0208791
- Lalb_Chr20g0114181
